S-adenosylmethioninamine biosynthesis in Musa balbisiana

Class: Amine and polyamine biosynthesis. Proteins placed by automatic annotation (unreviewed entries).

Sub-pathway: S-adenosylmethioninamine from S-adenosyl-L-methionine
Step 1 of 1: adenosylmethionine decarboxylase (EC 4.1.1.50). Genes: C4D60_Mb09t12210 (A0A4S8IFX1), C4D60_Mb06t05190 (A0A4S8IKX2), C4D60_Mb11t23530 (A0A4V4H5R4)
  S-adenosyl-L-methionine + H(+) = S-adenosyl 3-(methylsulfanyl)propylamine + CO2 [RHEA:15981]

Not placed at a step:
Other members. Genes: C4D60_Mb00t17300 (A0A4S8I7B0), C4D60_Mb03t04600 (A0A4S8J7K2), C4D60_Mb07t07960 (A0A4S8JEA6)
